One subsystem of EMBL GEMs cyanobacterium PCC 7702, a genome-scale metabolic model of cyanobacterium PCC 7702: 7 reactions and 6 genes.
The model file names no subsystems; reactions are grouped by the subsystem or pathway that their identifiers have in BiGG, VMH, KEGG or MetaCyc, so a group may be only a fragment of its pathway.

- Acetate + ATP <-> Acetyl phosphate + ADP in the cytosol. Acetate kinase (EC 2.7.2.15), encoded by WP_017323126.1.
- Acetyl-CoA + Phosphate <-> Acetyl phosphate + CoA in the cytosol. Phosphotransacetylase (EC 2.3.1.8), encoded by WP_017322493.1.
- Acetate + ATP + CoA -> Acetyl-CoA + AMP + Diphosphate in the cytosol. Acetyl-CoA synthetase (EC 6.2.1.1), encoded by WP_017319530.1 or WP_017320025.1.
- Acetol + H+ + NADPH -> (S)-Propane-1,2-diol + NADP+ in the cytosol. Aldose reductase (acetol), no gene assigned.
- H+ + Pyruvate -> Acetaldehyde + CO2 in the cytosol. Pyruvate decarboxylase (EC 4.1.1.1), encoded by WP_017321736.1.
- Acetaldehyde + H+ + NADH -> Ethanol + NAD+ in the cytosol. Alcohol dehydrogenase  reverse rxn  acetaldehyde   ethanol (EC 1.1.1.71), encoded by WP_017322623.1.
- Ethanol + NAD+ <-> Acetaldehyde + H+ + NADH in the cytosol. Alcohol dehydrogenase (ethanol) (EC 1.1.1.71), encoded by WP_017322623.1.

Subsystem: Pyruvate metabolism